Nitrogen metabolism - Stenotrophomonas forensis
KEGG pathway sfoe00910
Organism: Stenotrophomonas forensis (Prokaryotes > Bacteria > other Gammaproteobacteria > Stenotrophomonas)
Genes are placed on KEGG's reference pathway by orthology. The organism may not use every step.
Only part of this genome's gene assignments is listed here.
Class: Metabolism > Energy metabolism

The biological process of the nitrogen cycle is a complex interplay among different microorganisms catalyzing different reactions, where nitrogen is found in various oxidation states ranging from +5 in nitrate to -3 in ammonia. The core nitrogen cycle involves four reduction pathways and two oxidation pathways. Nitrogen fixation is the process of reducing atmospheric molecular nitrogen to ammonia, a biologically useful reduced form incorporated into amino acids and other vital compounds. The ability of fixing atmospheric nitrogen by the nitrogenase enzyme complex is present in restricted prokaryotes (diazotrophs). The other reduction pathways are assimilatory nitrate reduction and dissimilatory nitrate reduction both for conversion to ammonia, and denitrification. Denitrification is a respiration in which nitrate or nitrite is reduced as a terminal electron acceptor under low oxygen or anoxic conditions, producing gaseous nitrogen compounds (N2, NO and N2O) to the atmosphere. The two oxidation pathways are nitrification and anaerobic ammonium oxidation (anammox). Nitrification is the oxidation of ammonia (NH3) with oxygen into nitrite followed by the oxidation of nitrite into nitrate. The first step is performed by ammonia-oxidizing microorganisms (e.g., Nitrosomonas and Nitrosococcus) and the second step by nitrite-oxidizing microorganisms (e.g., Nitrobacter). Anammox is a biochemical process of oxidizing ammonium (NH4+) into dinitrogen gas (N2) using nitrite as an electron acceptor. It occurs in the anammoxosome, a membrane bound compartment inside the cytoplasm, of anammox bacteria (e.g., Planctomycetes).

Reactions
* Nitrate <=> Nitrite. Nitrite + Acceptor + H2O <=> Nitrate + Reduced acceptor (R00798, EC 1.7.99.-). Catalysed by nitrate reductase / nitrite oxidoreductase, beta subunit: narH (K5L94_12905); nitrate reductase gamma subunit: narI (K5L94_12895).
* Nitrate => Nitrite. Nitrate + Hydroquinone <=> Nitrite + Quinone + H2O (R09497, EC 1.7.5.1). Catalysed by nitrate reductase / nitrite oxidoreductase, beta subunit: narH; nitrate reductase gamma subunit: narI.
* L-Glutamate <=> Ammonia. L-Glutamate + NADP+ + H2O <=> 2-Oxoglutarate + Ammonia + NADPH + H+ (R00248, EC 1.4.1.13). Catalysed by glutamate synthase (NADPH) large chain: gltB (K5L94_00310).
* L-Glutamine => L-Glutamate. 2 L-Glutamate + NADP+ <=> L-Glutamine + 2-Oxoglutarate + NADPH + H+ (R00114, EC 1.4.1.13). Catalysed by glutamate synthase (NADPH) large chain: gltB.
* CO2 => HCO3-. HCO3- + H+ <=> CO2 + H2O (R10092, EC 4.2.1.1). Catalysed by carbonic anhydrase: can (K5L94_14620).

Other genes on the map
* K5L94_12915: NarK family nitrate/nitrite MFS transporter [K02575]
